MapMan bin: Chromatin organisation > organelle machinery
Species: Chenopodium quinoa
Database: MapMan bin assignment (MapMan store resource 546)
Identifier: 12.7
Parent bin: Chromatin organisation
Child terms with annotated genes: Chromatin organisation > organelle machinery > SWI-B chromatin-remodeling complexes (3); Chromatin organisation > organelle machinery > plastid nucleoid-associated activities (4); Chromatin organisation > organelle machinery > DNA homeostasis (2)

Chromatin organisation > organelle machinery > SWI-B chromatin-remodeling complexes (3):
- aur62003961-ra
- aur62029339-ra
- aur62038273-ra

Chromatin organisation > organelle machinery > plastid nucleoid-associated activities (4):
- aur62030173-ra
- aur62005459-ra
- aur62002713-ra
- aur62024282-ra

Chromatin organisation > organelle machinery > DNA homeostasis (2):
aur62000705-ra aur62005256-ra
